# RNA biosynthesis > transcriptional regulation > bZIP  transcription factor superfamily > transcription factor (DOG)

Organism: Allium sativum
Source: MapMan bin assignment (PLAZA 5.0)

Genes assigned to this bin (7):
Asa8G03411 Asa2G05569 Asa2G05547 Asa2G07456 Asa2G05192 Asa2G07444 Asa8G04860

Identifier: 15.5.4.2
Parent bin: RNA biosynthesis > transcriptional regulation > bZIP  transcription factor superfamily
